# Acinetobacter junii H1

Carbohydrate-active enzymes of this genome, by CAZy family (locus or protein name [GenBank protein]).
Taxonomy ID: 40215
Lineage: cellular organisms; Bacteria; Pseudomonadati; Pseudomonadota; Gammaproteobacteria; Moraxellales; Moraxellaceae; Acinetobacter
Glycoside Hydrolases (GH) in 16 proteins; GlycosylTransferases (GT) in 27 proteins; Polysaccharide Lyases (PL) in 1 proteins; Carbohydrate Esterases (CE) in 4 proteins; Carbohydrate-Binding Modules (CBM) in 4 proteins

GH3 (1): U4959_13820 (NagZ) [WRL34791.1]
GH23 (5): U4959_01075 [WRL35406.1]; U4959_01070 [WRL36673.1]; U4959_02525 [WRL35671.1]; U4959_04185 [WRL35971.1]; U4959_04170 [WRL35968.1]
GH23+CBM50+CBM50+CBM50+CBM50+CBM50+CBM50+CBM50+CBM50 (1): U4959_05270 [WRL36165.1]
GH24 (3): U4959_06460 [WRL36709.1]; U4959_06580 [WRL36408.1]; U4959_10710 [WRL34243.1]
GH25 (1): U4959_01155 [WRL35421.1]
GH103 (2): U4959_16120 [WRL35200.1]; U4959_09245 (MltB) [WRL33975.1]
GHnc (2): U4959_10415 (MltG) [WRL34189.1]; U4959_09250 [WRL33976.1]
GT2 (4): U4959_00340 [WRL35283.1]; U4959_00360 [WRL35287.1]; U4959_04490 (PgaC) [WRL36024.1]; U4959_03995 (PgaC) [WRL35936.1]
GT4 (7): U4959_02675 [WRL35694.1]; U4959_00280 [WRL35272.1]; U4959_02850 (fragment) [WRL35728.1]; U4959_00350 [WRL35285.1]; U4959_00355 [WRL35286.1]; U4959_02855 (fragment) [WRL35729.1]; U4959_00295 [WRL35275.1]
GT19 (1): U4959_08325 (LpxB) [WRL36721.1]
GT25 (3): U4959_02835 [WRL35725.1]; U4959_02840 [WRL35726.1]; U4959_02810 [WRL35720.1]
GT28 (1): U4959_15480 (MurG) [WRL35084.1]
GT30 (1): U4959_15355 [WRL35060.1]
GT32 (1): U4959_02845 [WRL35727.1]
GT51 (3): U4959_14850 (PonA) [WRL34975.1]; U4959_07150 (MrcB) [WRL36510.1]; U4959_04820 (MtgA) [WRL36082.1]
GT73 (1): U4959_02825 [WRL35723.1]
GT119 (3): U4959_09240 (RodA) [WRL33974.1]; U4959_10055 (RodA) [WRL34124.1]; U4959_01395 (FtsW) [WRL35467.1]
GT134 (1): U4959_00345 (WzY) [WRL35284.1]
GTnc (1): U4959_02815 [WRL35721.1]
PLnc (1): U4959_00290 [WRL35274.1]
CE4 (2): U4959_03990 (PgaB) [WRL35935.1]; U4959_09535 (PuuE) [WRL34031.1]
CE4+GH153 (1): U4959_04485 (PgaB) [WRL36697.1]
CE11 (1): U4959_15450 (LpxC) [WRL35078.1]
CBM50 (3): U4959_12075 (LysM) [WRL34488.1]; U4959_00975 [WRL35393.1]; U4959_09820 [WRL34082.1]